Organism: Sphingomicrobium lutaoense. Proteins placed by automatic annotation (unreviewed entries).

Member: enoyl-[acyl-carrier-protein] reductase (NADH) (EC 1.3.1.9). Genes: FHS50_000133 (A0A839YXA2)
  a 2,3-saturated acyl-[ACP] + NAD(+) = a (2E)-enoyl-[ACP] + NADH + H(+) [RHEA:10240]
Member: beta-ketoacyl-[acyl-carrier-protein] synthase III (EC 2.3.1.180). Genes: fabH (FHS50_000044, A0A839YRV2)
  malonyl-[ACP] + acetyl-CoA + H(+) = 3-oxobutanoyl-[ACP] + CO2 + CoA [RHEA:12080]
Member: 3-oxoacyl-[acyl-carrier-protein] reductase (EC 1.1.1.100). Genes: FHS50_001108 (A0A839Z3E3)
  a (3R)-hydroxyacyl-[ACP] + NADP(+) = a 3-oxoacyl-[ACP] + NADPH + H(+) [RHEA:17397]
Member: beta-ketoacyl-[acyl-carrier-protein] synthase I (EC 2.3.1.41); beta-ketoacyl-[acyl-carrier-protein] synthase II (EC 2.3.1.179). Genes: FHS50_001021 (A0A839Z0A8)
  a fatty acyl-[ACP] + malonyl-[ACP] + H(+) = a 3-oxoacyl-[ACP] + holo-[ACP] + CO2 [RHEA:22836]
  (9Z)-hexadecenoyl-[ACP] + malonyl-[ACP] + H(+) = 3-oxo-(11Z)-octadecenoyl-[ACP] + holo-[ACP] + CO2 [RHEA:55040]
Other members. Genes: acpP (FHS50_001022, A0A839YXU7), FHS50_001231 (A0A839Z0X8)

Pathway: fatty acid biosynthesis (lipid metabolism) in Sphingomicrobium lutaoense.
